MapMan bin: Vesicle trafficking > Golgi-ER retrograde trafficking > vesicle tethering > DSL1 tethering complex > component MAG2
Species: Triticum dicoccoides
Database: MapMan bin assignment (PLAZA 5.0)
Identifier: 22.2.3.2.1
Parent bin: Vesicle trafficking > Golgi-ER retrograde trafficking > vesicle tethering > DSL1 tethering complex

Genes assigned to this bin (4):
LOC119360569, TRIDC6AG046040, TRIDC6BG053720, LOC119353215
